# Biosynthesis of various siderophores - Pseudomonas promysalinigenes
KEGG pathway pprg00975
Organism: Pseudomonas promysalinigenes (Prokaryotes > Bacteria > other Gammaproteobacteria > Pseudomonas)
Projected from a reference pathway through KEGG orthologs, so not all of it need apply to this organism.
Only part of this genome's gene assignments is listed here.
Class: Metabolism > Biosynthesis of other secondary metabolites

Reactions
Links L-Aspartate 4-semialdehyde and L-2,4-Diaminobutanoate. L-Glutamate + L-Aspartate 4-semialdehyde <=> 2-Oxoglutarate + L-2,4-Diaminobutanoate (R06977, EC 2.6.1.76). Catalysed by diaminobutyrate-2-oxoglutarate transaminase: HU725_015300.
